A KEGG organism pathway
Organism: Trichosurus vulpecula (common brushtail) (Eukaryotes > Animals > Mammals > other Metatheria)
Projected from a reference pathway through KEGG orthologs, so not all of it need apply to this organism.

Interactions and regulation (reference wiring, genes placed by orthology)
Key: -> activation, -| inhibition, => induced expression, =| repressed expression, --- binding, -+- dissociation, ..> indirect effect, -/- lost interaction, ... state change.
Corticosterone => PNPLA2 (indirect effect)
PNPLA2 --- ABHD5
TSHB/CGA -> TSHR
TSHR -> GNAS
GNAS -> ADCY1 group (ADCY1, ADCY3, ADCY4, ADCY5, ADCY6, ADCY7, ADCY8, ADCY9, 118838251 [ADCY2])
ADCY1 group -> 3',5'-Cyclic AMP
3',5'-Cyclic AMP -> PRKACA/PRKACB/118838058 [PKA]
PRKACA/PRKACB/118838058 [PKA] -> PLIN1; LIPE (phosphorylation)
L-Adrenaline -> ADRB1/ADRB2/ADRB3
ADRB1/ADRB2/ADRB3 -> GNAS
L-Noradrenaline -> ADRB1/ADRB2/ADRB3
CIDEC --- PLIN1
NPPA -> NPR1
NPR1 -> 3',5'-Cyclic GMP
3',5'-Cyclic GMP -> PRKG2
PRKG2 -> PLIN1; LIPE (phosphorylation)
INS -> INSR
INSR -> IRS1/IRS4/IRS2
INSR -> 118854391 [PLA2G16] (indirect effect)
INSR =| PNPLA2 (indirect effect)
118854391 [PLA2G16] -> Arachidonate
IRS1/IRS4/IRS2 -> PIK3CD group (PIK3CD, PIK3CB, PIK3CA, PIK3R2, PIK3R1, 118848204 [PIK3R1_2_3])
PIK3CD group -> AKT2/AKT1/AKT3 (indirect effect)
AKT2/AKT1/AKT3 -> PDE3B
Adenosine -> ADORA1
ADORA1 -> GNAI2/GNAI1/GNAI3
GNAI2/GNAI1/GNAI3 -| ADCY1 group
Prostaglandin E2 -> PTGER3
PTGER3 -> GNAI2/GNAI1/GNAI3
NPY -> NPY1R
NPY1R -> GNAI2/GNAI1/GNAI3

Genes
PTGS1 (118845069): prostaglandin-endoperoxide synthase 1 [K00509; EC 1.14.99.1]
PIK3CD (118835812): phosphatidylinositol-4,5-bisphosphate 3-kinase catalytic subunit alpha/beta/delta [K00922; EC 2.7.1.153]
PIK3CB (118838362): phosphatidylinositol-4,5-bisphosphate 3-kinase catalytic subunit alpha/beta/delta [K00922; EC 2.7.1.153]
PIK3CA (118845776): phosphatidylinositol-4,5-bisphosphate 3-kinase catalytic subunit alpha/beta/delta [K00922; EC 2.7.1.153]
MGLL (118830563): acylglycerol lipase [K01054; EC 3.1.1.23]
PIK3R2 (118829571): phosphoinositide-3-kinase regulatory subunit alpha/beta/delta [K02649]
118848204: phosphoinositide-3-kinase regulatory subunit alpha/beta/delta [K02649]
PIK3R1 (118852707): phosphoinositide-3-kinase regulatory subunit alpha/beta/delta [K02649]
ADRB1 (118830258): adrenergic receptor beta-1 [K04141]
ADRB2 (118840830): adrenergic receptor beta-2 [K04142]
ADRB3 (118843817): adrenergic receptor beta-3 [K04143]
NPY1R (118852973): neuropeptide Y receptor type 1 [K04204]
TSHR (118828799): thyrotropin receptor [K04249]
PTGER3 (118848838): prostaglandin E receptor 3 [K04260]
ADORA1 (118845336): adenosine receptor A1 [K04265]
118838058: protein kinase A [K04345; EC 2.7.11.11]
PRKACA (118847966): protein kinase A [K04345; EC 2.7.11.11]
PRKACB (118848983): protein kinase A [K04345; EC 2.7.11.11]
AKT2 (118838525): RAC serine/threonine-protein kinase [K04456; EC 2.7.11.1]
AKT1 (118843286): RAC serine/threonine-protein kinase [K04456; EC 2.7.11.1]
AKT3 (118846414): RAC serine/threonine-protein kinase [K04456; EC 2.7.11.1]
INS (118852918): insulin [K04526]
INSR (118849075): insulin receptor [K04527; EC 2.7.10.1]
GNAI2 (118831208): guanine nucleotide-binding protein G(i) subunit alpha [K04630]
GNAI1 (118851481): guanine nucleotide-binding protein G(i) subunit alpha [K04630]
GNAI3 (118856281): guanine nucleotide-binding protein G(i) subunit alpha [K04630]
GNAS (118840956): guanine nucleotide-binding protein G(s) subunit alpha [K04632]
NPY (118849721): neuropeptide Y [K05232]
TSHB (118858349): thyrotropin subunit beta [K05251]
IRS4 (118833028): insulin receptor substrate 2 [K07187]
IRS2 (118845896): insulin receptor substrate 2 [K07187]
LIPE (118840433): hormone-sensitive lipase [K07188; EC 3.1.1.79]
ADCY1 (118831094): adenylate cyclase type 1 [K08041; EC 4.6.1.1]
118838251: adenylate cyclase 2 [K08042; EC 4.6.1.1]
ADCY3 (118841840): adenylate cyclase type 3 [K08043; EC 4.6.1.1]
ADCY4 (118830153): adenylate cyclase type 4 [K08044; EC 4.6.1.1]
ADCY5 (118837516): adenylate cyclase type 5 [K08045; EC 4.6.1.1]
ADCY6 (118850104): adenylate cyclase type 6 isoform X1 [K08046; EC 4.6.1.1]
ADCY7 (118844654): adenylate cyclase type 7 [K08047; EC 4.6.1.1]
ADCY8 (118854947): adenylate cyclase type 8 [K08048; EC 4.6.1.1]
ADCY9 (118830945): adenylate cyclase type 9 isoform X1 [K08049; EC 4.6.1.1]
CGA (118858572): glycoprotein hormones alpha chain [K08522]
PLIN1 (118829396): perilipin-1 [K08768]
118834783: aquaporin-7 [K08771]
AQP7 (118836917): aquaporin-7 [K08771]
PTGS2 (118846778): prostaglandin-endoperoxide synthase 2 [K11987; EC 1.14.99.1]
NPR1 (118846497): atrial natriuretic peptide receptor 1 [K12323; EC 4.6.1.2]
NPPA (118840044): natriuretic peptide A [K12334]
PDE3B (118852778): cGMP-inhibited 3',5'-cyclic phosphodiesterase B isoform X1 [K13296; EC 3.1.4.17]
ABHD5 (118849989): abhydrolase domain-containing protein 5 [K13699; EC 2.3.1.51]
IRS1 (118845823): insulin receptor substrate 1 [K16172]
PNPLA2 (118853810): patatin-like phospholipase domain-containing protein 2 [K16816; EC 3.1.1.3]
118854391: HRAS-like suppressor 3 [K16817; EC 3.1.1.32, 3.1.1.4]
PRKG2 (118854078): cGMP-dependent protein kinase 2 [K19477; EC 2.7.11.12]
CIDEC (118831342): cell death activator CIDE-C [K25878]

This pathway is Regulation of lipolysis in adipocytes - Trichosurus vulpecula (common brushtail).
KEGG pathway tvp04923
Class: Organismal Systems > Endocrine system
